Organism: Oryza barthii
Source: ObarthiiCyc enzyme list, placed on PMN pathways by enzyme name (computationally predicted pathway/genome database)

Reaction steps:
1. 5-amino-1-(5-phospho-β-D-ribosyl)imidazole + CO2 <=> 2 H+ + 5-amino-1-(5-phospho-D-ribosyl)imidazole-4-carboxylate (EC 4.1.1.21)
   enzyme: phosphoribosylaminoimidazole carboxylase, encoded by OBART01G06370
2. ATP + 5-amino-1-(5-phospho-D-ribosyl)imidazole-4-carboxylate + L-aspartate => H+ + ADP + phosphate + 5'-phosphoribosyl-4-(N-succinocarboxamide)-5-aminoimidazole (EC 6.3.2.6)
   enzyme: phosphoribosylaminoimidazole-succinocarboxamide synthase, encoded by OBART09G13350
3. 5'-phosphoribosyl-4-(N-succinocarboxamide)-5-aminoimidazole => fumarate + 5-amino-1-(5-phospho-D-ribosyl)imidazole-4-carboxamide (EC 4.3.2.2)
   enzyme: 5'-phosphoribosyl-4-(N-succinocarboxamide)-5-aminoimidazole lyase, encoded by OBART03G15000
4. an N10-formyltetrahydrofolate + 5-amino-1-(5-phospho-D-ribosyl)imidazole-4-carboxamide => a tetrahydrofolate + 5-formamido-1-(5-phospho-D-ribosyl)-imidazole-4-carboxamide (EC 2.1.2.3)
   enzyme: AICAR transformylase, encoded by OBART08G06040
5. 5-formamido-1-(5-phospho-D-ribosyl)-imidazole-4-carboxamide => IMP + H2O (EC 3.5.4.10)
   enzyme: IMP cyclohydrolase, encoded by OBART08G06040

Genes (4): OBART01G06370, OBART09G13350, OBART03G15000, OBART08G06040

This is the pathway inosine-5'-phosphate biosynthesis II

Identifier: PWY-6124
Synonyms: IMP biosynthesis II
Pathway class: Inosine-5'-phosphate Biosynthesis
Part of: superpathway of purine nucleotides de novo biosynthesis I
Linked pathways: 5-amino-1-(5-phospho-β-D-ribosyl)imidazole -> 5-Aminoimidazole Ribonucleotide Biosynthesis
Evidence in the reference record: computational

Summary (from the reference record of this pathway):
Summary from MetaCyc: De novo biosynthesis of purines starts with the synthesis of IMP, which can be converted to all other purines. In the bacterium Escherichia coli IMP is synthesized from 5-amino-1-(5-phospho-β-D-ribosyl)imidazole in 6 steps (see inosine-5'-phosphate biosynthesis I). In eukaryotes the pathway consists of only 5 steps. The difference is in the first two steps, which are replaced in eukaryotes with a single reaction. The first 3 steps of this pathway are catalyzed in the yeast Saccharomyces cerevisiae by individual enzymes, while the last two steps are catalyzed by a single multifunctional enzyme|. Saccharomyces cerevisiae possesses two isozymes of the multifunctional enzyme, encoded by the ADE16 and ADE17 genes. While these isozymes are indistinguishable with respect to activity, cellular location and subunit structure, they do differ in expression levels, and Ade17 is the major isozyme, accounting for approximately 90% activity[PMID 10877846, 9143321].
